Organism: Schistosoma margrebowiei. Proteins placed by automatic annotation (unreviewed entries).

Sub-pathway: D-glyceraldehyde 3-phosphate and beta-D-fructose 6-phosphate from D-ribose 5-phosphate and D-xylulose 5-phosphate (non-oxidative stage)
Step 2 of 3: transaldolase (EC 2.2.1.2). Genes: SMRZ_LOCUS1269 (A0A183LBU4)
  D-sedoheptulose 7-phosphate + D-glyceraldehyde 3-phosphate = D-erythrose 4-phosphate + beta-D-fructose 6-phosphate [RHEA:17053]

Sub-pathway: D-ribulose 5-phosphate from D-glucose 6-phosphate (oxidative stage)
Step 1 of 3: glucose-6-phosphate dehydrogenase (NADP(+)) (EC 1.1.1.49); glucose-6-phosphate dehydrogenase [NAD(P)(+)] (EC 1.1.1.363). Genes: SMRZ_LOCUS3269 (A0A3P8A996)
  D-glucose 6-phosphate + NADP(+) = 6-phospho-D-glucono-1,5-lactone + NADPH + H(+) [RHEA:15841]
Step 2 of 3: 6-phosphogluconolactonase (EC 3.1.1.31). Genes: SMRZ_LOCUS14808 (A0A183MFI3)
  6-phospho-D-glucono-1,5-lactone + H2O = 6-phospho-D-gluconate + H(+) [RHEA:12556]
Step 3 of 3: phosphogluconate dehydrogenase (NADP(+)-dependent, decarboxylating) (EC 1.1.1.44). Genes: SMRZ_LOCUS21603 (A0A183MZX8)
  6-phospho-D-gluconate + NADP(+) = D-ribulose 5-phosphate + CO2 + NADPH [RHEA:10116]

Not placed at a step:
Other members. Genes: SMRZ_LOCUS9800 (A0A3P7YJY7)

Pathway: pentose phosphate pathway (carbohydrate degradation) in Schistosoma margrebowiei.
